Organism: Schrenkiella parvula
Source: MapMan bin assignment (PLAZA 5.0)

Genes assigned to this bin (2):
- Sp1g00600
- Sp6g00550

MapMan bin: Phytohormone action > jasmonic acid > biosynthesis > acyl-CoA thioesterase (ACH)
Identifier: 11.7.1.9
Parent bin: Phytohormone action > jasmonic acid > biosynthesis
